Root gravitropism

Organism: Saccharum spontaneum
Source: Plant Reactome R-SSP-9928372; GO: gravitropism (GO:0009630)

Inferred computationally, by protein orthology, from the curated rice pathway; names of forms and residue numbers follow that pathway's proteins.

Parent pathway: Gravitropism under normal or artificial gravity environments
Sub-pathways:
- Starch biosynthesis
- Gravity sensing and statolith sedimentation
- Polar auxin transport
- Root angle formation: elongation and curvature response

Genes (sub-pathways included) (90): Sspon.01G0008330-1A, Sspon.01G0008330-1P, Sspon.01G0008330-4D, Sspon.01G0009830-3C, Sspon.01G0009830-4D, Sspon.01G0018500-2B, Sspon.01G0018500-3C, Sspon.01G0052990-1C, Sspon.01G0052990-1P, Sspon.01G0052990-2D, Sspon.02G0010870-1P, Sspon.02G0012620-2B, Sspon.02G0014000-1A, Sspon.02G0014000-4D, Sspon.02G0017170-1A, Sspon.02G0017380-2B, Sspon.02G0017380-3C, Sspon.02G0019370-1A, Sspon.02G0020140-2B, Sspon.02G0021920-2C, Sspon.02G0027770-2B, Sspon.02G0027770-3C, Sspon.03G0007060-1A, Sspon.03G0007060-1P, Sspon.03G0007060-2P, Sspon.03G0010620-1A, Sspon.03G0010620-3D, Sspon.03G0011760-1A, Sspon.03G0015030-2C, Sspon.03G0016180-2B, Sspon.03G0022840-1A, Sspon.03G0022840-2B, Sspon.03G0032420-1B, Sspon.03G0032420-2C, Sspon.03G0034150-1B, Sspon.03G0034150-2C, Sspon.04G0003570-1A, Sspon.04G0003570-3D, Sspon.04G0005340-3C, Sspon.04G0011130-1A, Sspon.04G0011130-2B, Sspon.04G0011130-3C, Sspon.04G0015430-2B, Sspon.05G0003010-1A, Sspon.05G0003010-3D, Sspon.05G0006150-1P, Sspon.05G0006150-2P, Sspon.05G0012010-2C, Sspon.05G0014490-3C, Sspon.05G0020310-1A, Sspon.05G0020310-3C, Sspon.05G0023170-2C, Sspon.06G0003940-2B, Sspon.06G0007590-1A, Sspon.06G0007590-2B, Sspon.06G0007590-2T, Sspon.06G0007590-3C, Sspon.06G0007590-4D, Sspon.06G0009780-1A, Sspon.06G0009970-1P, Sspon.06G0009970-2C, Sspon.06G0009970-3D, Sspon.06G0010980-2B, Sspon.06G0010980-3C, Sspon.06G0012670-1A, Sspon.06G0012670-1P, Sspon.06G0020870-1B, Sspon.07G0001320-3C, Sspon.07G0001370-1A, Sspon.07G0001370-2B, Sspon.07G0001370-3D, Sspon.07G0010480-1A, Sspon.07G0022990-1P, Sspon.07G0022990-1T, Sspon.07G0022990-3D, Sspon.07G0024880-1B, Sspon.07G0024880-2C, Sspon.07G0030080-1C, Sspon.08G0000780-1A, Sspon.08G0011120-1A, Sspon.08G0011120-2B, Sspon.08G0011120-3C, Sspon.08G0011120-4D, Sspon.08G0014350-1A, Sspon.08G0014350-2D, Sspon.08G0017110-1A, Sspon.08G0017110-3D, Sspon.08G0019170-1B, Sspon.08G0019170-2C, Sspon.08G0019170-3D
Oryza sativa Japonica Group genes: RBOHE, RBOHF